Organism: Eucalyptus grandis
Source: MapMan bin assignment (MapMan 3, Phytozome 201)

Genes assigned to this bin (12):
EUGRSUZ_H00828 EUGRSUZ_H03534 EUGRSUZ_K02362 LOC104418117 LOC104423096 LOC104432555 LOC104433956 LOC104440741 LOC104443326 LOC104450382 XM_030635925.1 XM_030650035.1

MapMan bin: PS > lightreaction > photosystem I > PSI polypeptide subunits
Identifier: 1.1.2.2
Parent bin: PS > lightreaction > photosystem I
